Acetyl-CoA biosynthesis in Gillisia limnaea DSM 15749

Class: Metabolic intermediate biosynthesis. Proteins placed by automatic annotation (unreviewed entries).

Sub-pathway: acetyl-CoA from acetate
Step 1 of 2: acetate kinase (EC 2.7.2.1). Genes: ackA (Gilli_0386, H2C0C0)
  acetate + ATP = acetyl phosphate + ADP [RHEA:11352]
Step 2 of 2: phosphate acetyltransferase (EC 2.3.1.8). Genes: Gilli_0387 (H2C0C1)
  acetyl-CoA + phosphate = acetyl phosphate + CoA [RHEA:19521]
